EMBL GEMs Gorillibacterium massiliense G5: Histidine metabolism
Organism: Gorillibacterium massiliense G5
9 reactions and 12 genes.
The model file names no subsystems; reactions are grouped by the subsystem or pathway that their identifiers have in BiGG, VMH, KEGG or MetaCyc, so a group may be only a fragment of its pathway.

1. Allantoate amidinohydrolase  reversible (ALLTAHr), EC 3.5.3.4
   Allantoate + H2O <=> (-)-Ureidoglycolate + Urea  (cytosol)
   Genes: WP_040949108.1

2. 1-(5-phosphoribosyl)-5-[(5-phosphoribosylamino)methylideneamino)imidazole-4-carboxamide isomerase (PRMICI), EC 5.3.1.16
   1-(5-Phosphoribosyl)-5-[(5-phosphoribosylamino)methylideneamino]imidazole-4-carboxamide <=> 5-[(5-phospho-1-deoxyribulos-1-ylamino)methylideneamino]-1-(5-phosphoribosyl)imidazole-4-carboxamide  (cytosol)
   Genes: WP_040951716.1

3. Imidazole-glycerol-3-phosphate synthase (IG3PS), EC 4.1.3.-
   L-Glutamine + 5-[(5-phospho-1-deoxyribulos-1-ylamino)methylideneamino]-1-(5-phosphoribosyl)imidazole-4-carboxamide => 5-Amino-1-(5-Phospho-D-ribosyl)imidazole-4-carboxamide + D-erythro-1-(Imidazol-4-yl)glycerol 3-phosphate + L-Glutamate + H+  (cytosol)
   Genes: WP_040951717.1 or (WP_040951715.1 and WP_040951717.1)

4. Histidinol-phosphate transaminase (HSTPT), EC 2.6.1.9
   L-Glutamate + 3-(Imidazol-4-yl)-2-oxopropyl phosphate => 2-Oxoglutarate + L-Histidinol phosphate  (cytosol)
   Genes: WP_040949004.1

5. Histidinol-phosphatase (HISTP), EC 3.1.3.15
   H2O + L-Histidinol phosphate => L-Histidinol + Phosphate  (cytosol)
   Genes: WP_040949219.1 or WP_040949615.1

6. Histidinol dehydrogenase (HISTD), EC 1.1.1.23
   H2O + L-Histidinol + 2 NAD+ => 3 H+ + L-Histidine + 2 NADH  (cytosol)
   Genes: WP_040951713.1

7. Phosphoribosylpyrophosphate synthetase (PRPPS), EC 2.7.6.1
   ATP + Alpha-D-Ribose 5-phosphate <=> AMP + H+ + 5-Phospho-alpha-D-ribose 1-diphosphate  (cytosol)
   Genes: WP_040948802.1 or WP_040951718.1

8. ATP phosphoribosyltransferase (ATPPRT), EC 2.4.2.17
   ATP + 5-Phospho-alpha-D-ribose 1-diphosphate => Diphosphate + 1-(5-Phosphoribosyl)-ATP  (cytosol)
   Genes: WP_040951712.1

9. Phosphoribosyl-ATP pyrophosphatase (PRATPP), EC 3.6.1.31
   H2O + 1-(5-Phosphoribosyl)-ATP => H+ + Diphosphate + 1-(5-Phosphoribosyl)-AMP  (cytosol)
   Genes: WP_081756983.1